# Lipid metabolism > fatty acid metabolism > fatty acid degradation > auxiliary degradation activities > dienoyl-CoA reductase

Organism: Oryza sativa Japonica Group
Source: MapMan bin assignment (MapMan store resource 541)

Genes assigned to this bin (1):
- LOC4336981 (MADS-box transcription factor 31-like)

Identifier: 5.1.9.5.3
Parent bin: Lipid metabolism > fatty acid metabolism > fatty acid degradation > auxiliary degradation activities
